Path2Models BMID000000140952: Fatty acid biosynthesis
Organism: Desulfotomaculum kuznetsovii (strain DSM 6115 / VKM B-1805 / 17)
44 reactions and 10 genes.
The model assigns no subsystems; reactions are grouped by the KEGG pathway of their KEGG reaction, so a group may be only a fragment of its pathway. Arrows are two-way because the pipeline did not curate directions.

reaction | equation | compartment | EC | gene rule | PMID
Hexadecanoyl-[acyl-carrier protein]:malonyl-CoA C-acyltransferase(decarboxylating, oxoacyl- and enoyl-reducing) | H(+) + NADH(2-) + trans-Hexadec-2-enoyl-[acp] ⇌ NAD(+) + palmitoyl-[acyl-carrier protein] | intracellular | 1.3.1.9, 2.3.1.86 | Desku_2296 | -
R07762 | CO(2) + 3-Oxostearoyl-[acp] + holo-[acyl-carrier protein] ⇌ carboxyacetyl-[acyl-carrier protein] + palmitoyl-[acyl-carrier protein] | intracellular | 2.3.1.179, 2.3.1.199, 2.3.1.41 | Desku_2292 | -
Hexadecanoyl-[acyl-carrier protein:malonyl-CoA C-acyltransferase(decarboxylating, oxoacyl- and enoyl-reducing and thioester-hydrolysing) | H(+) + trans-Hexadec-2-enoyl-[acp] + NADPH ⇌ NADP(+) + palmitoyl-[acyl-carrier protein] | intracellular | 1.3.1.10, 2.3.1.85 | Desku_2296 | -
R07763 | H(+) + 3-Oxostearoyl-[acp] + NADPH ⇌ 3-Hydroxyoctadecanoyl-[acp] + NADP(+) | intracellular | 1.1.1.100 | Desku_2294 | -
R07764 | H2O + (2E)-Octadecenoyl-[acp] ⇌ 3-Hydroxyoctadecanoyl-[acp] | intracellular | 4.2.1.134 | Desku_3370 | -
(3R)-3-Hydroxypalmitoyl-[acyl-carrier-protein]:NADP+ oxidoreductase | H(+) + 3-oxopalmitoyl-[acyl-carrier protein] + NADPH ⇌ (3R)-3-Hydroxypalmitoyl-[acyl-carrier protein] + NADP(+) | intracellular | 1.1.1.100, 2.3.1.85, 2.3.1.86 | Desku_2294 | -
(3R)-3-Hydroxypalmitoyl-[acyl-carrier-protein] hydro-lyase | H2O + trans-Hexadec-2-enoyl-[acp] ⇌ (3R)-3-Hydroxypalmitoyl-[acyl-carrier protein] | intracellular | 2.3.1.85, 2.3.1.86, 4.2.1.59, 4.2.1.61 | Desku_3370 | -
(3R)-3-Hydroxytetradecanoyl-[acyl-carrier-protein]:NADP+ oxidoreductase | H(+) + 3-Oxotetradecanoyl-[acp] + NADPH ⇌ (3R)-3-Hydroxytetradecanoyl-[acyl-carrier protein] + NADP(+) | intracellular | 1.1.1.100, 2.3.1.85, 2.3.1.86 | Desku_2294 | -
(3R)-3-Hydroxypalmitoyl-[acyl-carrier-protein] hydro-lyase | H2O + trans-Tetradec-2-enoyl-[acp] ⇌ (3R)-3-Hydroxytetradecanoyl-[acyl-carrier protein] | intracellular | 2.3.1.85, 2.3.1.86, 4.2.1.59, 4.2.1.61 | Desku_3370 | -
(3R)-3-Hydroxydodecanoyl-[acyl-carrier-protein]:NADP+ oxidoreductase | H(+) + 3-Oxododecanoyl-[acp] + NADPH ⇌ (R)-3-Hydroxydodecanoyl-[acp] + NADP(+) | intracellular | 1.1.1.100, 2.3.1.85, 2.3.1.86 | Desku_2294 | -
(3R)-3-Hydroxybutanoyl-[acyl-carrier-protein] hydro-lyase | H2O + trans-Dodec-2-enoyl-[acp] ⇌ (R)-3-Hydroxydodecanoyl-[acp] | intracellular | 2.3.1.85, 2.3.1.86, 4.2.1.58, 4.2.1.59, 4.2.1.60, 4.2.1.61 | Desku_3370 | -
(3R)-3-Hydroxydecanoyl-[acyl-carrier-protein]:NADP+ oxidoreductase | H(+) + 3-Oxodecanoyl-[acp] + NADPH ⇌ (3R)-3-Hydroxydecanoyl-[acyl-carrier protein] + NADP(+) | intracellular | 1.1.1.100, 2.3.1.85, 2.3.1.86 | Desku_2294 | -
(3R)-3-Hydroxybutanoyl-[acyl-carrier-protein] hydro-lyase | H2O + trans-Dec-2-enoyl-[acp] ⇌ (3R)-3-Hydroxydecanoyl-[acyl-carrier protein] | intracellular | 2.3.1.85, 2.3.1.86, 4.2.1.58, 4.2.1.59, 4.2.1.60, 4.2.1.61 | Desku_3370 | -
(3R)-3-Hydroxyoctanoyl-[acyl-carrier-protein]:NADP+ oxidoreductase | H(+) + 3-Oxooctanoyl-[acp] + NADPH ⇌ (3R)-3-Hydroxyoctanoyl-[acyl-carrier protein] + NADP(+) | intracellular | 1.1.1.100, 2.3.1.85, 2.3.1.86 | Desku_2294 | -
(3R)-3-Hydroxybutanoyl-[acyl-carrier-protein] hydro-lyase | H2O + trans-Oct-2-enoyl-[acp] ⇌ (3R)-3-Hydroxyoctanoyl-[acyl-carrier protein] | intracellular | 2.3.1.85, 2.3.1.86, 4.2.1.58, 4.2.1.59, 4.2.1.61 | Desku_3370 | -
(3R)-3-Hydroxyhexanoyl-[acyl-carrier-protein]:NADP+ oxidoreductase | H(+) + 3-Oxohexanoyl-[acp] + NADPH ⇌ (R)-3-Hydroxyhexanoyl-[acp] + NADP(+) | intracellular | 1.1.1.100, 2.3.1.85, 2.3.1.86 | Desku_2294 | -
(3R)-3-Hydroxybutanoyl-[acyl-carrier-protein] hydro-lyase | H2O + trans-Hex-2-enoyl-[acp] ⇌ (R)-3-Hydroxyhexanoyl-[acp] | intracellular | 2.3.1.85, 2.3.1.86, 4.2.1.58, 4.2.1.59 | Desku_3370 | -
(3R)-3-Hydroxybutanoyl-[acyl-carrier protein]:NADP+ oxidoreductase | H(+) + acetoacetyl-[acyl-carrier protein] + NADPH ⇌ NADP(+) + (3R)-3-Hydroxybutanoyl-[acyl-carrier protein] | intracellular | 1.1.1.100, 2.3.1.85, 2.3.1.86 | Desku_2294 | -
(3R)-3-Hydroxybutanoyl-[acyl-carrier-protein] hydro-lyase | H2O + But-2-enoyl-[acyl-carrier protein] ⇌ (3R)-3-Hydroxybutanoyl-[acyl-carrier protein] | intracellular | 4.2.1.58, 4.2.1.59 | Desku_3370 | -
Tetradecanoyl-[acyl-carrier protein]:malonyl-CoA C-acyltransferase(decarboxylating, oxoacyl- and enoyl-reducing and thioester-hydrolysing) | H(+) + trans-Tetradec-2-enoyl-[acp] + NADPH ⇌ NADP(+) + myristoyl-[acyl-carrier protein] | intracellular | 1.3.1.10, 2.3.1.85 | Desku_2296 | -
Tetradecanoyl-[acyl-carrier protein]:malonyl-CoA C-acyltransferase(decarboxylating, oxoacyl- and enoyl-reducing) | H(+) + NADH(2-) + trans-Tetradec-2-enoyl-[acp] ⇌ myristoyl-[acyl-carrier protein] + NAD(+) | intracellular | 1.3.1.9, 2.3.1.86 | Desku_2296 | -
Tetradecanoyl-[acyl-carrier protein]:malonyl-[acyl-carrier-protein] C-acyltransferase (decarboxylating) | CO(2) + 3-oxopalmitoyl-[acyl-carrier protein] + holo-[acyl-carrier protein] ⇌ carboxyacetyl-[acyl-carrier protein] + myristoyl-[acyl-carrier protein] | intracellular | 2.3.1.179, 2.3.1.180, 2.3.1.41, 2.3.1.85, 2.3.1.86 | Desku_2292 | -
Acyl-[acyl-carrier-protein]:malonyl-[acyl-carrier-protein] C-acyltransferase (decarboxylating) | acetyl-[acyl-carrier protein] + carboxyacetyl-[acyl-carrier protein] ⇌ acetoacetyl-[acyl-carrier protein] + CO(2) + holo-[acyl-carrier protein] | intracellular | 2.3.1.179, 2.3.1.180, 2.3.1.41, 2.3.1.85, 2.3.1.86 | Desku_2297 or Desku_2292 | -
acetyl-CoA:[acyl-carrier-protein] S-acetyltransferase | CoA + acetyl-[acyl-carrier protein] ⇌ acetyl-CoA(4-) + holo-[acyl-carrier protein] | intracellular | 2.3.1.179, 2.3.1.180, 2.3.1.38, 2.3.1.41, 2.3.1.85, 2.3.1.86 | Desku_2297 | -
dodecanoyl-[acyl-carrier-protein]:malonyl-[acyl-carrier-protein] C-acyltransferase (decarboxylating) | CO(2) + 3-Oxotetradecanoyl-[acp] + holo-[acyl-carrier protein] ⇌ carboxyacetyl-[acyl-carrier protein] + a dodecanoyl-[acp] | intracellular | 2.3.1.179, 2.3.1.180, 2.3.1.41, 2.3.1.85, 2.3.1.86 | Desku_2292 | -
Dodecanoyl-[acyl-carrier protein]:malonyl-CoA C-acyltransferase(decarboxylating, oxoacyl- and enoyl-reducing) | H(+) + NADH(2-) + trans-Dodec-2-enoyl-[acp] ⇌ a dodecanoyl-[acp] + NAD(+) | intracellular | 1.3.1.9, 2.3.1.86 | Desku_2296 | -
Dodecanoyl-[acyl-carrier protein]: malonyl-CoA C-acyltransferase(decarboxylating, oxoacyl- and enoyl-reducing and thioester-hydrolysing) | H(+) + trans-Dodec-2-enoyl-[acp] + NADPH ⇌ NADP(+) + a dodecanoyl-[acp] | intracellular | 1.3.1.10, 2.3.1.85 | Desku_2296 | -
Dodecanoyl-[acyl-carrier-protein] hydrolase | H2O + a dodecanoyl-[acp] ⇌ H(+) + laurate + holo-[acyl-carrier protein] | intracellular | 3.1.2.14, 3.1.2.21 | - | -
Decanoyl-[acyl-carrier protein]:malonyl-[acyl-carrier-protein] C-acyltransferase (decarboxylating) | CO(2) + 3-Oxododecanoyl-[acp] + holo-[acyl-carrier protein] ⇌ decanoyl-[acyl-carrier protein] + carboxyacetyl-[acyl-carrier protein] | intracellular | 2.3.1.179, 2.3.1.180, 2.3.1.41, 2.3.1.85, 2.3.1.86 | Desku_2292 | -
Decanoyl-[acyl-carrier protein]:malonyl-CoA C-acyltransferase(decarboxylating, oxoacyl- and enoyl-reducing) | H(+) + NADH(2-) + trans-Dec-2-enoyl-[acp] ⇌ decanoyl-[acyl-carrier protein] + NAD(+) | intracellular | 1.3.1.9, 2.3.1.86 | Desku_2296 | -
Decanoyl-[acyl-carrier protein]:malonyl-CoA C-acyltransferase(decarboxylating, oxoacyl- and enoyl-reducing and thioester-hydrolysing) | H(+) + trans-Dec-2-enoyl-[acp] + NADPH ⇌ decanoyl-[acyl-carrier protein] + NADP(+) | intracellular | 1.3.1.10, 2.3.1.85 | Desku_2296 | -
Octanoyl-[acyl-carrier protein]:malonyl-CoA C-acyltransferase(decarboxylating, oxoacyl- and enoyl-reducing and thioester-hydrolysing) | H(+) + trans-Oct-2-enoyl-[acp] + NADPH ⇌ NADP(+) + octanoyl-[acyl-carrier protein] | intracellular | 1.3.1.10, 2.3.1.85 | Desku_2296 | -
Hexanoyl-[acyl-carrier protein]:oxoacyl- and enoyl-reducing and thioester-hydrolysing) | H(+) + trans-Hex-2-enoyl-[acp] + NADPH ⇌ Hexanoyl-[acp] + NADP(+) | intracellular | 1.3.1.10, 2.3.1.85 | Desku_2296 | -
Hexanoyl-[acyl-carrier protein]:malonyl-CoA C-acyltransferase(decarboxylating, oxoacyl- and enoyl-reducing) | H(+) + NADH(2-) + trans-Hex-2-enoyl-[acp] ⇌ Hexanoyl-[acp] + NAD(+) | intracellular | 1.3.1.9, 2.3.1.86 | Desku_2296 | -
hexanoyl-[acyl-carrier protein]:malonyl-[acyl-carrier-protein] C-acyltransferase (decarboxylating) | CO(2) + 3-Oxooctanoyl-[acp] + holo-[acyl-carrier protein] ⇌ carboxyacetyl-[acyl-carrier protein] + Hexanoyl-[acp] | intracellular | 2.3.1.179, 2.3.1.180, 2.3.1.41, 2.3.1.85, 2.3.1.86 | Desku_2292 | -
Octanoyl-[acyl-carrier protein]:malonyl-[acyl-carrier-protein] C-acyltransferase (decarboxylating) | CO(2) + 3-Oxodecanoyl-[acp] + holo-[acyl-carrier protein] ⇌ carboxyacetyl-[acyl-carrier protein] + octanoyl-[acyl-carrier protein] | intracellular | 2.3.1.179, 2.3.1.180, 2.3.1.41, 2.3.1.85, 2.3.1.86 | Desku_2292 | -
butyryl-[acyl-carrier protein]:malonyl-[acyl-carrier-protein] C-acyltransferase (decarboxylating) | CO(2) + 3-Oxohexanoyl-[acp] + holo-[acyl-carrier protein] ⇌ carboxyacetyl-[acyl-carrier protein] + Butyryl-[acp] | intracellular | 2.3.1.179, 2.3.1.180, 2.3.1.41, 2.3.1.85, 2.3.1.86 | Desku_2292 | -
Butyryl-[acyl-carrier protein]:malonyl-CoA C-acyltransferase(decarboxylating, oxoacyl- and enoyl-reducing) | H(+) + NADH(2-) + But-2-enoyl-[acyl-carrier protein] ⇌ Butyryl-[acp] + NAD(+) | intracellular | 1.3.1.9, 2.3.1.86 | Desku_2296 | -
Butyryl-[acyl-carrier protein]:malonyl-CoA C-acyltransferase(decarboxylating, oxoacyl- and enoyl-reducing and thioester-hydrolysing) | H(+) + But-2-enoyl-[acyl-carrier protein] + NADPH ⇌ Butyryl-[acp] + NADP(+) | intracellular | 1.3.1.10 | Desku_2296 | -
Octanoyl-[acyl-carrier protein]:malonyl-CoA C-acyltransferase(decarboxylating, oxoacyl- and enoyl-reducing) | H(+) + NADH(2-) + trans-Oct-2-enoyl-[acp] ⇌ NAD(+) + octanoyl-[acyl-carrier protein] | intracellular | 1.3.1.9, 2.3.1.86 | Desku_2296 | -
R07765 | H(+) + NADH(2-) + (2E)-Octadecenoyl-[acp] ⇌ Octadecanoyl-[acyl-carrier protein] + NAD(+) | intracellular | 1.3.1.93 | Desku_2296 | -
Malonyl-CoA:[acyl-carrier-protein] S-malonyltransferase | CoA + carboxyacetyl-[acyl-carrier protein] ⇌ malonyl-CoA(5-) + holo-[acyl-carrier protein] | intracellular | 2.3.1.0, 2.3.1.39, 2.3.1.85, 2.3.1.86 | Desku_2295 | -
Acetyl-CoA:carbon-dioxide ligase (ADP-forming) | H(+) + malonyl-CoA(5-) + ADP + phosphate ⇌ acetyl-CoA(4-) + ATP + bicarbonate | intracellular | 6.4.1.2 | Desku_1653 or Desku_1654 or Desku_1942 | -
Palmitate:CoA ligase (AMP-forming) | diphosphate(3-) + AMP + palmitoyl-CoA ⇌ palmitate + CoA + ATP | intracellular | 6.2.1.12, 6.2.1.3 | Desku_2930 | -